A KEGG organism pathway
Organism: Acinetobacter defluvii (Prokaryotes > Bacteria > other Gammaproteobacteria > Acinetobacter)
Projected from a reference pathway through KEGG orthologs, so not all of it need apply to this organism.

Reactions
  3-Hydroxyanthranilate => Cinnavalininate. 2 3-Hydroxyanthranilate + 4 Oxygen <=> Cinnavalininate + 2 Superoxide + 2 Hydrogen peroxide + 2 H+ (R02670, EC 1.11.1.6). Catalysed by catalase: DJ533_16875.
  Indole-3-acetaldehyde => Indole-3-acetate. Indole-3-acetaldehyde + NAD+ + H2O <=> Indole-3-acetate + NADH + H+ (R02678, EC 1.2.1.3). Catalysed by aldehyde dehydrogenase (NAD+): DJ533_01705, DJ533_16225.
  (Indol-3-yl)acetamide => Indole-3-acetate. (Indol-3-yl)acetamide + H2O <=> Indole-3-acetate + Ammonia (R03096, EC 3.5.1.4). Catalysed by amidase: DJ533_11210, DJ533_11645.
  2-Oxoadipate => Glutaryl-CoA. 2-Oxoadipate + CoA + NAD+ <=> Glutaryl-CoA + CO2 + NADH + H+ (R01933, EC 1.2.1.-). Catalysed by dihydrolipoyl dehydrogenase: lpdA (DJ533_06725), DJ533_15925; 2-oxoglutarate dehydrogenase E2 component (dihydrolipoamide succinyltransferase): odhB (DJ533_06720).
  Glutaryl-CoA => Crotonoyl-CoA. Glutaryl-CoA + Electron-transferring flavoprotein <=> Crotonoyl-CoA + Reduced electron-transferring flavoprotein + CO2 (R02488, EC 1.3.8.6). Catalysed by glutaryl-CoA dehydrogenase: DJ533_08385.
  Crotonoyl-CoA => (S)-3-Hydroxybutanoyl-CoA. (S)-3-Hydroxybutanoyl-CoA <=> Crotonoyl-CoA + H2O (R03026, EC 4.2.1.17). Catalysed by enoyl-CoA hydratase: DJ533_09285; 3-hydroxyacyl-CoA dehydrogenase / enoyl-CoA hydratase / 3-hydroxybutyryl-CoA epimerase: DJ533_05770; 3-hydroxyacyl-CoA dehydrogenase / enoyl-CoA hydratase / 3-hydroxybutyryl-CoA epimerase / enoyl-CoA isomerase: fadB (DJ533_03940).
  (S)-3-Hydroxybutanoyl-CoA => Acetoacetyl-CoA. (S)-3-Hydroxybutanoyl-CoA + NAD+ <=> Acetoacetyl-CoA + NADH + H+ (R01975, EC 1.1.1.35). Catalysed by 3-hydroxyacyl-CoA dehydrogenase / enoyl-CoA hydratase / 3-hydroxybutyryl-CoA epimerase: DJ533_05770; 3-hydroxyacyl-CoA dehydrogenase / enoyl-CoA hydratase / 3-hydroxybutyryl-CoA epimerase / enoyl-CoA isomerase: fadB.
  Acetoacetyl-CoA => Acetyl-CoA. 2 Acetyl-CoA <=> CoA + Acetoacetyl-CoA (R00238, EC 2.3.1.9). Catalysed by acetyl-CoA C-acetyltransferase: DJ533_05775, DJ533_08795, DJ533_10235, DJ533_15445.
  5-Hydroxyindoleacetaldehyde => 5-Hydroxyindoleacetate. 5-Hydroxyindoleacetaldehyde + NAD+ + H2O <=> 5-Hydroxyindoleacetate + H+ + NADH (R04903, EC 1.2.1.3). Catalysed by aldehyde dehydrogenase (NAD+): DJ533_01705, DJ533_16225.

Name of this pathway: Tryptophan metabolism - Acinetobacter defluvii
KEGG pathway adv00380
Class: Metabolism > Amino acid metabolism
